Type V secretion system in Methyloceanibacter caenitepidi Gela4

Genome GCF_000828475.1 (Alphaproteobacteria); 1 of 4 orthologous groups present.

- Hia, Type Vc autotransporter adhesin, Ata/Hia family (COG5295): GL4_RS16895 (WP_052464526.1, 445 aa)
Not found in this genome: FhaC (COG2831), TamB (COG2911), EstA (COG5571)
